Thiamine diphosphate biosynthesis in Oceanobacillus profundus

Class: Cofactor biosynthesis. Proteins placed by automatic annotation (unreviewed entries).

Sub-pathway: 4-methyl-5-(2-phosphoethyl)-thiazole from 5-(2-hydroxyethyl)-4-methylthiazole
Step 1 of 1: hydroxyethylthiazole kinase (EC 2.7.1.50). Genes: thiM (D1B32_09155, A0A417YI06)
  5-(2-hydroxyethyl)-4-methylthiazole + ATP = 4-methyl-5-(2-phosphooxyethyl)-thiazole + ADP + H(+) [RHEA:24212]

Sub-pathway: thiamine phosphate from 4-amino-2-methyl-5-diphosphomethylpyrimidine and 4-methyl-5-(2-phosphoethyl)-thiazole
Step 1 of 1: thiamine phosphate synthase (EC 2.5.1.3). Genes: thiE (D1B32_09160, A0A417YHQ7)
  4-methyl-5-(2-phosphooxyethyl)-thiazole + 4-amino-2-methyl-5-(diphosphooxymethyl)pyrimidine + H(+) = thiamine phosphate + diphosphate [RHEA:22328]
  2-[(2R,5Z)-2-carboxy-4-methylthiazol-5(2H)-ylidene]ethyl phosphate + 4-amino-2-methyl-5-(diphosphooxymethyl)pyrimidine + 2 H(+) = thiamine phosphate + CO2 + diphosphate [RHEA:47844]
  2-(2-carboxy-4-methylthiazol-5-yl)ethyl phosphate + 4-amino-2-methyl-5-(diphosphooxymethyl)pyrimidine + 2 H(+) = thiamine phosphate + CO2 + diphosphate [RHEA:47848]

Sub-pathway: thiamine diphosphate from thiamine phosphate
Step 1 of 1: thiamine-phosphate kinase (EC 2.7.4.16). Genes: thiL (D1B32_23340, A0A417Y9L6)
  thiamine phosphate + ATP = thiamine diphosphate + ADP [RHEA:15913]

Not placed at a step:
Member: glycine oxidase (EC 1.4.3.19). Genes: thiO (D1B32_16295, A0A417YDH9)
  glycine + O2 + H2O = glyoxylate + H2O2 + NH4(+) [RHEA:11532]
Member: tRNA uracil 4-sulfurtransferase (EC 2.8.1.4). Genes: thiI (D1B32_07635, A0A417YIS8)
  [ThiI sulfur-carrier protein]-S-sulfanyl-L-cysteine + a uridine in tRNA + 2 reduced [2Fe-2S]-[ferredoxin] + ATP + H(+) = [ThiI sulfur-carrier protein]-L-cysteine + a 4-thiouridine in tRNA + 2 oxidized [2Fe-2S]-[ferredoxin] + AMP + diphosphate [RHEA:24176]
  [ThiS sulfur-carrier protein]-C-terminal Gly-Gly-AMP + S-sulfanyl-L-cysteinyl-[cysteine desulfurase] + AH2 = [ThiS sulfur-carrier protein]-C-terminal-Gly-aminoethanethioate + L-cysteinyl-[cysteine desulfurase] + A + AMP + 2 H(+) [RHEA:43340]
Member: thiazole synthase (EC 2.8.1.10). Genes: thiG (D1B32_16305, A0A417YDG9)
  [ThiS sulfur-carrier protein]-C-terminal-Gly-aminoethanethioate + 2-iminoacetate + 1-deoxy-D-xylulose 5-phosphate = [ThiS sulfur-carrier protein]-C-terminal Gly-Gly + 2-[(2R,5Z)-2-carboxy-4-methylthiazol-5(2H)-ylidene]ethyl phosphate + 2 H2O + H(+) [RHEA:26297]
Member: aminopyrimidine aminohydrolase (EC 3.5.99.2). Genes: tenA (D1B32_10585, A0A417YH56)
  4-amino-5-aminomethyl-2-methylpyrimidine + H2O = 4-amino-5-hydroxymethyl-2-methylpyrimidine + NH4(+) [RHEA:31799]
  thiamine + H2O = 5-(2-hydroxyethyl)-4-methylthiazole + 4-amino-5-hydroxymethyl-2-methylpyrimidine + H(+) [RHEA:17509]
